Organism: Strigops habroptila. Proteins placed by automatic annotation (unreviewed entries).

Member: trimethyllysine dioxygenase (EC 1.14.11.8). Genes: TMLHE (A0A672TF93)
  N(6),N(6),N(6)-trimethyl-L-lysine + 2-oxoglutarate + O2 = (3S)-3-hydroxy-N(6),N(6),N(6)-trimethyl-L-lysine + succinate + CO2 [RHEA:14181]
Member: gamma-butyrobetaine dioxygenase (EC 1.14.11.1). Genes: BBOX1 (A0A672UFE6)
  4-(trimethylamino)butanoate + 2-oxoglutarate + O2 = carnitine + succinate + CO2 [RHEA:24028]

Pathway: carnitine biosynthesis (amine and polyamine biosynthesis) in Strigops habroptila.
